Inositol phosphate metabolism in unclassified Barnesiellaceae (metagenomic species pangenome msp_0870)
Subsystem of Gut microbiome atlas model msp_0870, a genome-scale metabolic model of unclassified Barnesiellaceae (metagenomic species pangenome msp_0870). It holds 4 reactions.
The model file names no subsystems; reactions are grouped by the subsystem or pathway that their identifiers have in BiGG, VMH, KEGG or MetaCyc, so a group may be only a fragment of its pathway.

1. myo-Inositol 1-phosphate phosphahydrolase (rxn00881), EC 3.1.3.25
   H2O + Inositol 1-phosphate → Phosphate + H+ + L-Inositol  (cytosol)

2. myo-Inositol 4-phosphate phosphahydrolase (rxn00882), EC 3.1.3.25
   H2O + Inositol 4-phosphate → Phosphate + H+ + L-Inositol  (cytosol)

3. ATP:1-Phosphatidyl-1D-myo-inositol 4-phosphotransferase (rxn06365), EC 2.7.1.67
   ATP + 1-Phosphatidyl-myo-inositol → ADP + Phosphatidylinositol 4-phosphate  (cytosol)

4. rxn12147, EC 3.7.1.-, 3.7.1.22
   H2O + DKDI → H+ + 5-Deoxy glucuronic acid  (cytosol)